A KEGG organism pathway
Organism: Thermococcus celer (Prokaryotes > Archaea > Methanobacteriota > Thermococcus)
Projected from a reference pathway through KEGG orthologs, so not all of it need apply to this organism.
Only part of this genome's gene assignments is listed here.

## Genes
* A3L02_09665: hypothetical protein [K02316; EC 2.7.7.101]
* A3L02_01205: DNA polymerase [K02319; EC 2.7.7.7]
* A3L02_07415: DNA polymerase II large subunit [K02322; EC 2.7.7.7]
* A3L02_07405: DNA polymerase II [K02323; EC 2.7.7.7]
* A3L02_08035: DNA primase [K02683; EC 2.7.7.102]
* A3L02_08425: ribonuclease HII [K03470; EC 3.1.26.4]
* A3L02_01020: hypothetical protein [K10726; EC 5.6.2.3]
* A3L02_06365: DNA ligase [K10747; EC 6.5.1.1, 6.5.1.6, 6.5.1.7]

This pathway is DNA replication - Thermococcus celer.
KEGG pathway tce03030
Class: Genetic Information Processing > Replication and repair
